One subsystem of EMBL GEMs Bartonella grahamii as4aup, a genome-scale metabolic model of Bartonella grahamii as4aup: 3 reactions and 2 genes.
The model file names no subsystems; reactions are grouped by the subsystem or pathway that their identifiers have in BiGG, VMH, KEGG or MetaCyc, so a group may be only a fragment of its pathway.

1. Acetyl-CoA synthetase, EC 6.2.1.1
   Acetate + ATP + CoA -> Acetyl-CoA + AMP + Diphosphate  (cytosol)
   Genes: WP_015856995.1

2. Lactate racemase, EC 5.1.2.1
   L-Lactate <-> D-Lactate  (cytosol)

3. Oxaloacetate decarboxylase, EC 4.1.1.3
   H+ + Oxaloacetate -> CO2 + Pyruvate  (cytosol)
   Genes: WP_015856756.1

Genes: WP_015856995.1, WP_015856756.1

Subsystem: Pyruvate metabolism